# Riboflavin metabolism - Roseivivax marinus
KEGG pathway rmh00740
Organism: Roseivivax marinus (Prokaryotes > Bacteria > Alphaproteobacteria > Roseivivax)
Projected from a reference pathway through KEGG orthologs, so not all of it need apply to this organism.
Class: Metabolism > Metabolism of cofactors and vitamins

## Riboflavin biosynthesis, plants and bacteria, GTP => riboflavin/FMN/FAD (module M00125, partly present)
1. GTP => 2,5-Diamino-6-(5-phospho-D-ribosylamino)pyrimidin-4(3H)-one. GTP + 4 H2O <=> Formate + 2,5-Diamino-6-(5-phospho-D-ribosylamino)pyrimidin-4(3H)-one + 2 Orthophosphate (R00425, EC 3.5.4.25). Catalysed by GTP cyclohydrolase II: ribA (LVO79_02075), LVO79_02080; 3,4-dihydroxy 2-butanone 4-phosphate synthase / GTP cyclohydrolase II: ribB (LVO79_13870).
2. 2,5-Diamino-6-(5-phospho-D-ribosylamino)pyrimidin-4(3H)-one => 5-Amino-6-(5'-phosphoribosylamino)uracil. 2,5-Diamino-6-(5-phospho-D-ribosylamino)pyrimidin-4(3H)-one + H2O <=> 5-Amino-6-(5'-phosphoribosylamino)uracil + Ammonia (R03459, EC 3.5.4.26). Catalysed by diaminohydroxyphosphoribosylaminopyrimidine deaminase / 5-amino-6-(5-phosphoribosylamino)uracil reductase: LVO79_03815.
3. 5-Amino-6-(5'-phosphoribosylamino)uracil => 5-Amino-6-(5'-phospho-D-ribitylamino)uracil. 5-Amino-6-(5'-phospho-D-ribitylamino)uracil + NADP+ <=> 5-Amino-6-(5'-phosphoribosylamino)uracil + NADPH + H+ (R03458, EC 1.1.1.193). Catalysed by diaminohydroxyphosphoribosylaminopyrimidine deaminase / 5-amino-6-(5-phosphoribosylamino)uracil reductase: LVO79_03815.
4. 5-Amino-6-(5'-phospho-D-ribitylamino)uracil => 5-Amino-6-(1-D-ribitylamino)uracil. Reaction R07280. No gene is listed for this step.
5. New starting compound: D-Ribulose 5-phosphate => L-3,4-Dihydroxybutan-2-one 4-phosphate. D-Ribulose 5-phosphate <=> L-3,4-Dihydroxybutan-2-one 4-phosphate + Formate (R07281, EC 4.1.99.12). Catalysed by 3,4-dihydroxy 2-butanone 4-phosphate synthase / GTP cyclohydrolase II: ribB.
6. 5-Amino-6-(1-D-ribitylamino)uracil + L-3,4-Dihydroxybutan-2-one 4-phosphate => 6,7-Dimethyl-8-(D-ribityl)lumazine. 5-Amino-6-(1-D-ribitylamino)uracil + L-3,4-Dihydroxybutan-2-one 4-phosphate <=> 6,7-Dimethyl-8-(D-ribityl)lumazine + 2 H2O + Orthophosphate (R04457, EC 2.5.1.78). Catalysed by 6,7-dimethyl-8-ribityllumazine synthase: LVO79_13875.
7. 6,7-Dimethyl-8-(D-ribityl)lumazine => Riboflavin. 2 6,7-Dimethyl-8-(D-ribityl)lumazine <=> Riboflavin + 5-Amino-6-(1-D-ribitylamino)uracil (R00066, EC 2.5.1.9). Catalysed by riboflavin synthase: LVO79_03835.
8. Riboflavin => FMN. ATP + Riboflavin <=> ADP + FMN (R00549, EC 2.7.1.26). Catalysed by riboflavin kinase / FMN adenylyltransferase: LVO79_14230.
9. FMN => FAD. ATP + FMN <=> Diphosphate + FAD (R00161, EC 2.7.7.2). Catalysed by riboflavin kinase / FMN adenylyltransferase: LVO79_14230.

## Further reactions
  FMN => Reduced FMN. Reduced FMN + NAD+ <=> FMN + NADH + H+ (R05705, EC 1.5.1.42). Catalysed by sulfoquinovose monooxygenase component: LVO79_00185.
  Dimethylallyl diphosphate => Dimethylallyl phosphate. Dimethylallyl diphosphate + H2O <=> Dimethylallyl phosphate + Orthophosphate (R12896, EC 3.6.1.-). Catalysed by ADP-ribose diphosphatase: LVO79_04380.
  Prenol => Dimethylallyl phosphate. Prenol + ATP <=> Dimethylallyl phosphate + ADP (R12897, EC 2.7.1.-). Catalysed by hydroxyethylthiazole kinase: thiM (LVO79_20430).
